Galactose metabolism in Mucilaginibacter celer

Class: Carbohydrate metabolism. Proteins placed by automatic annotation (unreviewed entries).

Member: galactokinase (EC 2.7.1.6). Genes: galK (HYN43_013685, A0A494VSA8)
  alpha-D-galactose + ATP = alpha-D-galactose 1-phosphate + ADP + H(+) [RHEA:13553]
Member: UDP-glucose--hexose-1-phosphate uridylyltransferase (EC 2.7.7.12). Genes: HYN43_004840 (A0A494VJY7)
  alpha-D-galactose 1-phosphate + UDP-alpha-D-glucose = alpha-D-glucose 1-phosphate + UDP-alpha-D-galactose [RHEA:13989]
Member: UDP-glucose 4-epimerase (EC 5.1.3.2). Genes: galE (HYN43_030020, A0A494W1N7)
  UDP-alpha-D-glucose = UDP-alpha-D-galactose [RHEA:22168]
